5-methoxycarbonylmethyl-2-thiouridine-tRNA biosynthesis in Blumeria hordei DH14

Class: tRNA modification. Proteins placed by automatic annotation (unreviewed entries).

Member: molybdopterin synthase sulfurtransferase (EC 2.8.1.11); molybdopterin-synthase adenylyltransferase (EC 2.7.7.80). Genes: uba4 (BGHDH14_bgh04990, N1J596)
  [molybdopterin-synthase sulfur-carrier protein]-C-terminal Gly-Gly-AMP + S-sulfanyl-L-cysteinyl-[cysteine desulfurase] + AH2 = [molybdopterin-synthase sulfur-carrier protein]-C-terminal-Gly-aminoethanethioate + L-cysteinyl-[cysteine desulfurase] + A + AMP + 2 H(+) [RHEA:48612]
  [molybdopterin-synthase sulfur-carrier protein]-C-terminal Gly-Gly + ATP + H(+) = [molybdopterin-synthase sulfur-carrier protein]-C-terminal Gly-Gly-AMP + diphosphate [RHEA:43616]
Member: tRNA carboxymethyluridine synthase (EC 2.3.1.311). Genes: BGHDH14_bgh01256 (N1JKD0)
  uridine(34) in tRNA + acetyl-CoA + S-adenosyl-L-methionine + H2O = 5-(carboxymethyl)uridine(34) in tRNA + 5'-deoxyadenosine + L-methionine + CoA + 2 H(+) [RHEA:61020]
Other members. Genes: NCS2 (BGHDH14_bgh00205, N1J5N8), BGHDH14_bgh02219 (N1J6Q5), BGHDH14_bgh05030 (N1JAL1), NCS6 (BGHDH14_bgh02509, N1JBD7), BGHDH14_bgh05114 (N1JC32), BGHDH14_bgh04031 (N1JDG0), BGHDH14_bgh00935 (N1JFS6)
